Other glycan degradation - Acinonyx jubatus (cheetah)
KEGG pathway aju00511
Organism: Acinonyx jubatus (cheetah) (Eukaryotes > Animals > Mammals > Carnivora)
Derived from the reference map by orthology, which does not show that the pathway is active here.
Class: Metabolism > Glycan biosynthesis and metabolism

## Genes
NEU1 (106983485): sialidase-1 [K01186; EC 3.2.1.18]
MAN2C1 (106979389): alpha-mannosidase 2C1 isoform X1 [K01191; EC 3.2.1.24]
MANBA (106984700): beta-mannosidase isoform X1 [K01192; EC 3.2.1.25]
GBA1 (106981522): lysosomal acid glucosylceramidase [K01201; EC 3.2.1.45]
FUCA2 (106965780): plasma alpha-L-fucosidase isoform X1 [K01206; EC 3.2.1.51]
FUCA1 (106977593): tissue alpha-L-fucosidase [K01206; EC 3.2.1.51]
ENGASE (106981886): cytosolic endo-beta-N-acetylglucosaminidase isoform X1 [K01227; EC 3.2.1.96]
AGA (106981492): N(4)-(beta-N-acetylglucosaminyl)-L-asparaginase [K01444; EC 3.5.1.26]
GLB1 (106988806): beta-galactosidase isoform X1 [K12309; EC 3.2.1.23]
MAN2B1 (106985939): lysosomal alpha-mannosidase isoform X1 [K12311; EC 3.2.1.24]
MAN2B2 (106982716): LOW QUALITY PROTEIN: epididymis-specific alpha-mannosidase [K12312; EC 3.2.1.24]
NEU2 (106975897): sialidase-2 [K12357; EC 3.2.1.18]
NEU3 (106977976): sialidase-3 isoform X5 [K12357; EC 3.2.1.18]
NEU4 (113595437): sialidase-4 [K12357; EC 3.2.1.18]
HEXA (106974210): beta-hexosaminidase subunit alpha isoform X1 [K12373; EC 3.2.1.52]
HEXB (106974845): beta-hexosaminidase subunit beta [K12373; EC 3.2.1.52]
HEXD (106986341): hexosaminidase D isoform X1 [K14459; EC 3.2.1.52]
GBA2 (106981257): non-lysosomal glucosylceramidase [K17108; EC 3.2.1.45]
